Protein biosynthesis > ribosome biogenesis > large ribosomal subunit (LSU) > LSU proteome > component RPL24
Dioscorea dumetorum, MapMan bin assignment (PLAZA 5.0)

Identifier: 17.1.2.1.25
Parent bin: Protein biosynthesis > ribosome biogenesis > large ribosomal subunit (LSU) > LSU proteome

Genes assigned to this bin (2):
- DDU069G0012
- DDU486G0121
